Organism: Rattus norvegicus

Ligands in cell-cell communication lists:
- Adam17 (Disintegrin and metalloproteinase domain-containing protein 17): listed by ConnectomeDB2025; inferred from the human pair; PMID 21365281
- Adam2 (Disintegrin and metalloproteinase domain-containing protein 2): listed by ConnectomeDB2025; inferred from the human pair; PMID 10518536
- Hbegf (Proheparin-binding EGF-like growth factor): listed by ConnectomeDB2025; inferred from the human pair; PMID 11735113
- Il16: listed by ConnectomeDB2025; inferred from the human pair; PMID 16144798, 29884309

Receptor: Cd9
Protein name: CD9 antigen